Chorismate biosynthesis in Streptomyces seoulensis

Class: Metabolic intermediate biosynthesis. Proteins placed by automatic annotation (unreviewed entries).

Sub-pathway: chorismate from D-erythrose 4-phosphate and phosphoenolpyruvate
Step 1 of 7: 3-deoxy-7-phosphoheptulonate synthase (EC 2.5.1.54). Genes: D0Z67_07420 (A0A4P6TUB7), D0Z67_01720 (A0A4V0ZYY0)
  D-erythrose 4-phosphate + phosphoenolpyruvate + H2O = 7-phospho-2-dehydro-3-deoxy-D-arabino-heptonate + phosphate [RHEA:14717]
Step 2 of 7: 3-dehydroquinate synthase (EC 4.2.3.4). Genes: aroB (D0Z67_04355, A0A4P6TSK6)
  7-phospho-2-dehydro-3-deoxy-D-arabino-heptonate = 3-dehydroquinate + phosphate [RHEA:21968]
Step 3 of 7: 3-dehydroquinate dehydratase (EC 4.2.1.10). Genes: aroQ (D0Z67_06630, A0A4P6TRI7)
  3-dehydroquinate = 3-dehydroshikimate + H2O [RHEA:21096]
Step 5 of 7: shikimate kinase (EC 2.7.1.71). Genes: aroK (D0Z67_04360, A0A4P6TSU9)
  shikimate + ATP = 3-phosphoshikimate + ADP + H(+) [RHEA:13121]
Step 6 of 7: 3-phosphoshikimate 1-carboxyvinyltransferase (EC 2.5.1.19). Genes: aroA (D0Z67_19485, A0A4P6TZ43)
  3-phosphoshikimate + phosphoenolpyruvate = 5-O-(1-carboxyvinyl)-3-phosphoshikimate + phosphate [RHEA:21256]
Step 7 of 7: chorismate synthase (EC 4.2.3.5). Genes: aroC (D0Z67_04365, A0A4P6TQJ7)
  5-O-(1-carboxyvinyl)-3-phosphoshikimate = chorismate + phosphate [RHEA:21020]
